Pyrroloquinoline quinone biosynthesis in Thalassovita litoralis

Class: Cofactor biosynthesis. Proteins placed by automatic annotation (unreviewed entries).

Member: pyrroloquinoline-quinone synthase (EC 1.3.3.11). Genes: pqqC (SAMN06265173_13214, A0A521FJN2)
  6-(2-amino-2-carboxyethyl)-7,8-dioxo-1,2,3,4,7,8-hexahydroquinoline-2,4-dicarboxylate + 3 O2 = pyrroloquinoline quinone + 2 H2O2 + 2 H2O + H(+) [RHEA:10692]
Member: PqqA peptide cyclase (EC 1.21.98.4). Genes: pqqE (SAMN06265173_13216, A0A521FJK5)
  [PQQ precursor protein] + S-adenosyl-L-methionine = E-Y cross-linked-[PQQ precursor protein] + 5'-deoxyadenosine + L-methionine + H(+) [RHEA:56836]
Other members. Genes: pqqA (SAMN06265173_13212, A0A521FJJ5), pqqB (SAMN06265173_13213, A0A521FJP8), SAMN06265173_13215 (A0A521FLD8)
